MapMan bin: Secondary metabolism > betaines > glycinebetaine biosynthesis > choline monooxygenase
Species: Glycine max
Database: MapMan bin assignment (MapMan store resource 533)
Identifier: 9.3.1.1
Parent bin: Secondary metabolism > betaines > glycinebetaine biosynthesis

Genes assigned to this bin (1):
- LOC100785909 (choline monooxygenase, chloroplastic)
